Acetyl-CoA biosynthesis in Methylocaldum marinum

Class: Metabolic intermediate biosynthesis. Proteins placed by automatic annotation (unreviewed entries).

Sub-pathway: acetyl-CoA from acetate
Step 1 of 2: acetate kinase (EC 2.7.2.1). Genes: ackA (sS8_2955, A0A250KTB5)
  acetate + ATP = acetyl phosphate + ADP [RHEA:11352]
